Thiamine metabolism in Methanocaldococcus vulcanius M7
Subsystem of KBase model GCF_000024625.1, a genome-scale metabolic model of Methanocaldococcus vulcanius M7. It holds 5 reactions and 2 genes.
The model file names no subsystems; reactions are grouped by the subsystem or pathway that their identifiers have in BiGG, VMH, KEGG or MetaCyc, so a group may be only a fragment of its pathway.

reaction | equation | compartment | EC | gene rule | PMID
ATP:4-amino-5-hydroxymethyl-2-methylpyrimidine 5-phosphotransferase | ATP + Toxopyrimidine <-> ADP + H+ + 4-Amino-5-phosphomethyl-2-methylpyrimidine | cytosol | 2.7.1.49 | METVU_RS08340 | -
ATP:4-amino-2-methyl-5-phosphomethylpyrimidine phosphotransferase | ATP + H+ + 4-Amino-5-phosphomethyl-2-methylpyrimidine <-> ADP + 4-Amino-2-methyl-5-diphosphomethylpyrimidine | cytosol | 2.7.4.7 | METVU_RS08340 | -
2-methyl-4-amino-5-hydroxymethylpyrimidine-diphosphate:4-methyl-5-(2-phosphoethyl)-thiazole 2-methyl-4-aminopyridine-5-methenyltransferase | 4-Methyl-5--2-phosphoethyl-thiazole + 4-Amino-2-methyl-5-diphosphomethylpyrimidine <-> PPi + Thiamine phosphate | cytosol | 2.5.1.3 | METVU_RS08340 | -
ATP:thiamin-phosphate phosphotransferase | ATP + H+ + Thiamine phosphate <-> ADP + TPP | cytosol | 2.7.4.16 | thiL [METVU_RS04690] | -
1-Deoxy-D-xylulose-5-phosphate pyruvate-lyase (carboxylating) | Pyruvate + H+ + Glyceraldehyde3-phosphate -> CO2 + 1-deoxy-D-xylulose5-phosphate | cytosol | 2.2.1.7 | - | -

Genes: METVU_RS08340, thiL